MapMan bin: RNA processing > organelle machinery > pre-mRNA splicing > mitochondrial RNA splicing > group-II intron splicing
Species: Fragaria vesca
Database: MapMan bin assignment (PLAZA 5.0)
Identifier: 16.11.4.2.1
Parent bin: RNA processing > organelle machinery > pre-mRNA splicing > mitochondrial RNA splicing
Child terms with annotated genes: RNA processing > organelle machinery > pre-mRNA splicing > mitochondrial RNA splicing > group-II intron splicing > splicing factor (MISF26) (1); RNA processing > organelle machinery > pre-mRNA splicing > mitochondrial RNA splicing > group-II intron splicing > splicing factor (MISF68) (1); RNA processing > organelle machinery > pre-mRNA splicing > mitochondrial RNA splicing > group-II intron splicing > splicing factor (MISF74) (1); RNA processing > organelle machinery > pre-mRNA splicing > mitochondrial RNA splicing > group-II intron splicing > type-I splicing factor (nMAT1/2) (2); RNA processing > organelle machinery > pre-mRNA splicing > mitochondrial RNA splicing > group-II intron splicing > type-II splicing factor (nMAT3/4) (2); RNA processing > organelle machinery > pre-mRNA splicing > mitochondrial RNA splicing > group-II intron splicing > RNA helicase (PMH) (1); RNA processing > organelle machinery > pre-mRNA splicing > mitochondrial RNA splicing > group-II intron splicing > splicing factor (mTERF) (2); RNA processing > organelle machinery > pre-mRNA splicing > mitochondrial RNA splicing > group-II intron splicing > trans-splicing factor (OTP43) (1); RNA processing > organelle machinery > pre-mRNA splicing > mitochondrial RNA splicing > group-II intron splicing > splicing factor (WTF9) (2); RNA processing > organelle machinery > pre-mRNA splicing > mitochondrial RNA splicing > group-II intron splicing > splicing factor (mCSF) (2); RNA processing > organelle machinery > pre-mRNA splicing > mitochondrial RNA splicing > group-II intron splicing > splicing factor (mPTH) (1)

RNA processing > organelle machinery > pre-mRNA splicing > mitochondrial RNA splicing > group-II intron splicing > splicing factor (MISF26) (1):
- FvH4_5g33100

RNA processing > organelle machinery > pre-mRNA splicing > mitochondrial RNA splicing > group-II intron splicing > splicing factor (MISF68) (1):
- FvH4_6g31160

RNA processing > organelle machinery > pre-mRNA splicing > mitochondrial RNA splicing > group-II intron splicing > splicing factor (MISF74) (1):
- FvH4_7g17740

RNA processing > organelle machinery > pre-mRNA splicing > mitochondrial RNA splicing > group-II intron splicing > type-I splicing factor (nMAT1/2) (2):
FvH4_3g05620, FvH4_5g21000

RNA processing > organelle machinery > pre-mRNA splicing > mitochondrial RNA splicing > group-II intron splicing > type-II splicing factor (nMAT3/4) (2):
- FvH4_7g02870
- FvH4_6g25070

RNA processing > organelle machinery > pre-mRNA splicing > mitochondrial RNA splicing > group-II intron splicing > RNA helicase (PMH) (1):
FvH4_6g40140

RNA processing > organelle machinery > pre-mRNA splicing > mitochondrial RNA splicing > group-II intron splicing > splicing factor (mTERF) (2):
FvH4_1g27270 FvH4_1g27350

RNA processing > organelle machinery > pre-mRNA splicing > mitochondrial RNA splicing > group-II intron splicing > trans-splicing factor (OTP43) (1):
FvH4_5g16320

RNA processing > organelle machinery > pre-mRNA splicing > mitochondrial RNA splicing > group-II intron splicing > splicing factor (WTF9) (2):
FvH4_7g08640, FvH4_7g08660

RNA processing > organelle machinery > pre-mRNA splicing > mitochondrial RNA splicing > group-II intron splicing > splicing factor (mCSF) (2):
FvH4_7g12730, FvH4_3g22500

RNA processing > organelle machinery > pre-mRNA splicing > mitochondrial RNA splicing > group-II intron splicing > splicing factor (mPTH) (1):
- FvH4_3g45460
